NADH dehydrogenase in Laceyella sacchari FBKL4.010

Genome GCA_002893785.1 (Bacilli); 11 of 15 orthologous groups present.

- NuoB, NADH:ubiquinone oxidoreductase 20 kD subunit (chain B) or related Fe-S oxidoreductase (COG0377; EC 7.1.1.2): C1X05_16125 (AUS10211.1, 179 aa)
  a ubiquinone + NADH + 5 H(+)(in) = a ubiquinol + NAD(+) + 4 H(+)(out)
- NuoD, NADH:ubiquinone oxidoreductase 49 kD subunit (chain D) (COG0649; EC 7.1.1.2): C1X05_16115 (AUS10209.1, 366 aa)
  a ubiquinone + NADH + 5 H(+)(in) = a ubiquinol + NAD(+) + 4 H(+)(out)
- NuoK, NADH:ubiquinone oxidoreductase subunit 11 or 4L (chain K) (COG0713; EC 7.1.1.2): C1X05_16095 (AUS10205.1, 103 aa)
  a ubiquinone + NADH + 5 H(+)(in) = a ubiquinol + NAD(+) + 4 H(+)(out)
- NuoA, NADH:ubiquinone oxidoreductase subunit 3 (chain A) (COG0838; EC 7.1.1.2): C1X05_16130 (AUS10212.1, 124 aa)
  a ubiquinone + NADH + 5 H(+)(in) = a ubiquinol + NAD(+) + 4 H(+)(out)
- NuoJ, NADH:ubiquinone oxidoreductase subunit 6 (chain J) (COG0839; EC 7.1.1.2): C1X05_16100 (AUS10206.1, 170 aa)
  a ubiquinone + NADH + 5 H(+)(in) = a ubiquinol + NAD(+) + 4 H(+)(out)
- NuoC, NADH:ubiquinone oxidoreductase 27 kD subunit (chain C) (COG0852; EC 7.1.1.2): C1X05_16120 (AUS10210.1, 239 aa)
  a ubiquinone + NADH + 5 H(+)(in) = a ubiquinol + NAD(+) + 4 H(+)(out)
- NuoH, NADH:ubiquinone oxidoreductase subunit 1 (chain H) (COG1005; EC 7.1.1.2): C1X05_16110 (AUS10208.1, 324 aa)
  a ubiquinone + NADH + 5 H(+)(in) = a ubiquinol + NAD(+) + 4 H(+)(out)
- NuoN, NADH:ubiquinone oxidoreductase subunit 2 (chain N) (COG1007; EC 7.1.1.2): C1X05_16080 (AUS10529.1, 493 aa)
  a ubiquinone + NADH + 5 H(+)(in) = a ubiquinol + NAD(+) + 4 H(+)(out)
- NuoM, NADH:ubiquinone oxidoreductase subunit 4 (chain M) (COG1008; EC 7.1.1.2): C1X05_16085 (AUS10203.1, 513 aa)
  a ubiquinone + NADH + 5 H(+)(in) = a ubiquinol + NAD(+) + 4 H(+)(out)
- NuoL, Membrane H+-translocase/NADH:ubiquinone oxidoreductase subunit 5 (chain L)/Multisubunit Na+/H+ antiporter, MnhA subunit (COG1009; EC 7.1.1.2): C1X05_16090 (AUS10204.1, 616 aa)
  a ubiquinone + NADH + 5 H(+)(in) = a ubiquinol + NAD(+) + 4 H(+)(out)
- NuoI, Formate hydrogenlyase subunit 6/NADH:ubiquinone oxidoreductase 23 kD subunit (chain I) (COG1143; EC 7.1.1.2): C1X05_16105 (AUS10207.1, 150 aa)
  a ubiquinone + NADH + 5 H(+)(in) = a ubiquinol + NAD(+) + 4 H(+)(out)
Not found in this genome: NuoG (COG1034), NuoF (COG1894), NuoE (COG1905), NDUFA12 (COG3761)
